Tetrahydrofolate interconversion in Lautropia dentalis

Class: One-carbon metabolism. Proteins placed by automatic annotation (unreviewed entries).

Member: glycine hydroxymethyltransferase (EC 2.1.2.1). Genes: glyA (EHV23_13015, A0A3R8NAQ6)
  (6R)-5,10-methylene-5,6,7,8-tetrahydrofolate + glycine + H2O = (6S)-5,6,7,8-tetrahydrofolate + L-serine [RHEA:15481]
Member: methylenetetrahydrofolate reductase (NADH) (EC 1.5.1.54); methylenetetrahydrofolate reductase [NAD(P)H] (EC 1.5.1.20). Genes: metF (EHV23_11310, A0A426FMH8)
  (6S)-5-methyl-5,6,7,8-tetrahydrofolate + NAD(+) = (6R)-5,10-methylene-5,6,7,8-tetrahydrofolate + NADH + H(+) [RHEA:19821]
Member: formate--tetrahydrofolate ligase (EC 6.3.4.3). Genes: fhs (EHV23_06745, A0A3R8NU15)
  (6S)-5,6,7,8-tetrahydrofolate + formate + ATP = (6R)-10-formyltetrahydrofolate + ADP + phosphate [RHEA:20221]
Member: methylenetetrahydrofolate dehydrogenase (NADP(+)) (EC 1.5.1.5); methenyltetrahydrofolate cyclohydrolase (EC 3.5.4.9). Genes: folD (EHV23_06965, A0A3R8LPU9)
  (6R)-5,10-methylene-5,6,7,8-tetrahydrofolate + NADP(+) = (6R)-5,10-methenyltetrahydrofolate + NADPH [RHEA:22812]
  (6R)-5,10-methenyltetrahydrofolate + H2O = (6R)-10-formyltetrahydrofolate + H(+) [RHEA:23700]
